Gut microbiome atlas model msp_1262: Drug metabolism - other enzymes
Organism: unclassified Clostridiales 2 (metagenomic species pangenome msp_1262)
8 reactions.
The model file names no subsystems; reactions are grouped by the subsystem or pathway that their identifiers have in BiGG, VMH, KEGG or MetaCyc, so a group may be only a fragment of its pathway.

- NH3 + Doxifluridine → H2O + H+ + 5'-Deoxy-5-fluorocytidine in the cytosol. 5'-deoxy-5-fluorocytidine aminohydrolase (EC 3.5.4.5), no gene assigned.
- PRPP + 5-FU → PPi + 5-Fluorouridine monophosphate in the cytosol. 5-fluorouridine monophosphate:diphosphate (EC 2.4.2.10), no gene assigned.
- ATP + 5-Fluorouridine ⇌ ADP + 5-Fluorouridine monophosphate in the cytosol. ATP:5-fluorouridine 5'-phosphotransferase (EC 2.7.1.48), no gene assigned.
- PRPP + Mercaptopurine ⇌ PPi + 6-Thioinosine 5'-monophosphate in the cytosol. 6-thioinosine 5'-monophosphate:diphosphate (EC 2.4.2.8), no gene assigned.
- H2O + NAD + 6-Thioinosine 5'-monophosphate ⇌ NADH + H+ + 6-Thioxanthine 5'-monophosphate in the cytosol. 6-thioinosine 5'-monophosphate:NAD+ oxidoreductase (EC 1.1.1.205), no gene assigned.
- PRPP + 6-Methylmercaptopurine → PPi + 6-Methylthioinosine-5'-monophosphate in the cytosol. 6-methylthiopurine 5'-monophosphate ribonucleotide:diphosphate (EC 2.4.2.8), no gene assigned.
- PRPP + Thioguanine ⇌ PPi + 6-Thioguanosine monophosphate in the cytosol. 6-thioguanosine monophosphate:diphosphate (EC 2.4.2.8), no gene assigned.
- PPi + AMP + L-Glutamate + H+ + 6-Thioguanosine monophosphate → H2O + ATP + L-Glutamine + 6-Thioxanthine 5'-monophosphate in the cytosol. 6-thioxanthine 5'-monophosphate:L-glutamine amido-ligase (EC 6.3.5.2), no gene assigned.